Organism: Aquilegia oxysepala
Source: MapMan bin assignment (PLAZA 5.0)

Genes assigned to this bin (8):
Aqoxy4G00008, Aqoxy1G01624, Aqoxy3G03383, Aqoxy3G00163, Aqoxy3G00637, Aqoxy2G03144, Aqoxy5G04135, Aqoxy5G03049

MapMan bin: Protein homeostasis > ubiquitin-proteasome system > ubiquitin-fold protein conjugation > ubiquitin conjugation (ubiquitylation) > ubiquitin-ligase E3 activities > RING-domain E3 ligase activities > RING-v-class E3 ligase
Identifier: 19.2.2.1.4.3.4
Parent bin: Protein homeostasis > ubiquitin-proteasome system > ubiquitin-fold protein conjugation > ubiquitin conjugation (ubiquitylation) > ubiquitin-ligase E3 activities > RING-domain E3 ligase activities
